Pathway: Methane metabolism - Mucilaginibacter robiniae
KEGG pathway mrob00680
Organism: Mucilaginibacter robiniae (Prokaryotes > Bacteria > Bacteroidota > Mucilaginibacter)
The steps and any description are KEGG's general ones. This genome's genes are matched to them by orthology.
Class: Metabolism > Energy metabolism

[Serine biosynthesis, glycerate-3P => serine (module M00020, partly present)]
(1) 3-Phospho-D-glycerate => 3-Phosphonooxypyruvate. 3-Phospho-D-glycerate + NAD+ <=> 3-Phosphonooxypyruvate + NADH + H+ (R01513, EC 1.1.1.95). Catalysed by D-3-phosphoglycerate dehydrogenase / 2-oxoglutarate reductase: HH214_10790, HH214_19095, HH214_16700.
(2) 3-Phosphonooxypyruvate => O-Phospho-L-serine. O-Phospho-L-serine + 2-Oxoglutarate <=> 3-Phosphonooxypyruvate + L-Glutamate (R04173, EC 2.6.1.52). Catalysed by phosphoserine aminotransferase: serC (HH214_19090).
(3) O-Phospho-L-serine => L-Serine. Reaction R00582. No gene is listed for this step.

[Formaldehyde assimilation, xylulose monophosphate pathway (module M00344, partly present)]
(1) Formaldehyde => Glycerone. Reaction R01440. No gene is listed for this step.
(2) Glycerone => Glycerone phosphate. Reaction R01011. No gene is listed for this step.
(3) Glycerone phosphate <=> D-Fructose 1,6-bisphosphate. D-Fructose 1,6-bisphosphate <=> Glycerone phosphate + D-Glyceraldehyde 3-phosphate (R01068, EC 4.1.2.13). Catalysed by fructose-bisphosphate aldolase, class II: fbaA (HH214_00070); fructose-bisphosphate aldolase, class I: HH214_15310.
(4) D-Fructose 1,6-bisphosphate => D-Fructose 6-phosphate. D-Fructose 1,6-bisphosphate + H2O <=> D-Fructose 6-phosphate + Orthophosphate (R00762, EC 3.1.3.11). Catalysed by fructose-1,6-bisphosphatase I: fbp (HH214_01300), fbp (HH214_16230).

[Further reactions]
- Glycine => L-Serine. 5,10-Methylenetetrahydrofolate + Glycine + H2O <=> Tetrahydrofolate + L-Serine (R00945, EC 2.1.2.1). Catalysed by glycine hydroxymethyltransferase: HH214_07215.
- 2-Phospho-D-glycerate <=> Phosphoenolpyruvate. 2-Phospho-D-glycerate <=> Phosphoenolpyruvate + H2O (R00658, EC 4.2.1.11). Catalysed by enolase 1/2/3: eno (HH214_03165), eno (HH214_09260).
- Acetate <=> Acetyl phosphate. ATP + Acetate <=> ADP + Acetyl phosphate (R00315, EC 2.7.2.1). Catalysed by acetate kinase: HH214_13515.
- Acetyl phosphate <=> Acetyl-CoA. Acetyl-CoA + Orthophosphate <=> CoA + Acetyl phosphate (R00230, EC 2.3.1.8). Catalysed by phosphate acetyltransferase: pta (HH214_13520).
- Acetate <=> Acetyl-CoA. ATP + Acetate + CoA <=> AMP + Diphosphate + Acetyl-CoA (R00235, EC 6.2.1.1). Catalysed by acetyl-CoA synthetase: acs (HH214_01325).
- (2R)-O-Phospho-3-sulfolactate => (2R)-3-Sulfolactate. (2R)-O-Phospho-3-sulfolactate + H2O <=> (2R)-3-Sulfolactate + Orthophosphate (R05789, EC 3.1.3.71). Catalysed by 2-phosphosulfolactate phosphatase: HH214_11300.
- D-Fructose 6-phosphate => D-Fructose 1,6-bisphosphate. ATP + D-Fructose 6-phosphate <=> ADP + D-Fructose 1,6-bisphosphate (R00756, EC 2.7.1.11). Catalysed by 6-phosphofructokinase 1: pfkA (HH214_15215); 6-phosphofructokinase 2: HH214_15305.
- L-Serine => 5,10-Methylenetetrahydromethanopterin. L-Serine + 5,6,7,8-Tetrahydromethanopterin <=> 5,10-Methylenetetrahydromethanopterin + Glycine + H2O (R09099, EC 2.1.2.1). Catalysed by glycine hydroxymethyltransferase: HH214_07215.
- 2-Phospho-D-glycerate <=> 3-Phospho-D-glycerate (R01518, EC 5.4.2.11, 5.4.2.12). Catalysed by 2,3-bisphosphoglycerate-dependent phosphoglycerate mutase: HH214_09310, gpmA (HH214_19430); 2,3-bisphosphoglycerate-independent phosphoglycerate mutase: HH214_02405.
- S-(Hydroxymethyl)glutathione => S-Formylglutathione. S-(Hydroxymethyl)glutathione + NAD+ <=> S-Formylglutathione + NADH + H+ (R06983, EC 1.1.1.284). Catalysed by S-(hydroxymethyl)glutathione dehydrogenase / alcohol dehydrogenase: HH214_21010.
